Nonribosomal peptide structures - Cellulomonas dongxiuzhuiae
KEGG pathway cdon01054
Organism: Cellulomonas dongxiuzhuiae (Prokaryotes > Bacteria > Actinomycetota > Cellulomonas)
Genes are placed on KEGG's reference pathway by orthology. The organism may not use every step.
Only part of this genome's gene assignments is listed here.
Class: Metabolism > Metabolism of terpenoids and polyketides

[Genes]
- KKR89_08465: amino acid racemase [K01779; EC 5.1.1.13]
